A KEGG organism pathway
Organism: Legionella waltersii (Prokaryotes > Bacteria > other Gammaproteobacteria > Legionella)
Projected from a reference pathway through KEGG orthologs, so not all of it need apply to this organism.

Genes:
hap (SAMEA4504053_0021): hemagglutinin/protease, zinc metalloprotease [K08604; EC 3.4.24.25]
nprV (SAMEA4504053_0892): thermolysin metallopeptidase [K08604; EC 3.4.24.25]

The pathway described above: Vibrio cholerae infection - Legionella waltersii
KEGG pathway lwa05110
Class: Human Diseases > Infectious disease: bacterial

Cholera toxin (CTX) is one of the main virulence factors of Vibrio cholerae. Once secreted, CTX B-chain (CTXB) binds to ganglioside GM1 on the surface of the host's cells. After binding takes place, the entire CTX complex is carried from plasma membrane (PM) to endoplasmic reticulum (ER). In the ER, the A-chain (CTXA) is recognized by protein disulfide isomerase (PDI), unfolded, and delivered to the membrane where the membrane-associated ER-oxidase, Ero1, oxidizes PDI to release the CTXA into the protein-conducting channel, Sec61. CTXA is then retro-translocated to the cytosol and induces water and electrolyte secretion by increasing cAMP levels via adenylate cyclase (AC) to exert toxicity. Other than CTX, Vibrio cholerae generates several toxins that are perilous to eukaryotic cells. Zonula occludens toxin (ZOT) causes tight junction disruption through protein kinase C-dependent actin polymerization. RTX toxin (RtxA) causes actin depolymerization by covalently cross-linking actin monomers into dimers, trimers, and higher multimers. Vibrio cholerae cytolysin (VCC) is an important pore-forming toxin. The assembly of VCC anion channels in cells cause vacuolization and lysis.
